Organism: Planomicrobium soli. Proteins placed by automatic annotation (unreviewed entries).

Other members. Genes: B0H99_11233 (A0A2P8GB09)

Pathway: acetoin degradation (ketone degradation) in Planomicrobium soli.
